Pathway: Cysteine and methionine metabolism - Botrimarina mediterranea
KEGG pathway bmei00270
Organism: Botrimarina mediterranea (Prokaryotes > Bacteria > Planctomycetota > Botrimarina)
The steps and any description are KEGG's general ones. This genome's genes are matched to them by orthology.
Class: Metabolism > Amino acid metabolism

[Cysteine biosynthesis, serine => cysteine (module M00021, complete in this genome)]
Step 1: L-Serine <=> O-Acetyl-L-serine. L-Serine + Acetyl-CoA <=> O-Acetyl-L-serine + CoA (R00586, EC 2.3.1.30). Catalysed by serine O-acetyltransferase: cysE_1 (Spa11_33180), cysE_2 (Spa11_36890).
Step 2: O-Acetyl-L-serine + Hydrogen sulfide => L-Cysteine. O-Acetyl-L-serine + Hydrogen sulfide <=> L-Cysteine + Acetate (R00897, EC 2.5.1.47). Catalysed by cysteine synthase: cysK (Spa11_05140).

[Methionine biosynthesis, aspartate => homoserine => methionine (module M00017, partly present)]
Step 1: L-Aspartate => 4-Phospho-L-aspartate. ATP + L-Aspartate <=> ADP + 4-Phospho-L-aspartate (R00480, EC 2.7.2.4). Catalysed by aspartate kinase: ask (Spa11_07700).
Step 2: 4-Phospho-L-aspartate => L-Aspartate 4-semialdehyde. L-Aspartate 4-semialdehyde + Orthophosphate + NADP+ <=> 4-Phospho-L-aspartate + NADPH + H+ (R02291, EC 1.2.1.11). Catalysed by aspartate-semialdehyde dehydrogenase: asd (Spa11_29510).
Step 3: L-Aspartate 4-semialdehyde <=> L-Homoserine. L-Homoserine + NAD+ <=> L-Aspartate 4-semialdehyde + NADH + H+ (R01773, EC 1.1.1.3). Catalysed by homoserine dehydrogenase: hom (Spa11_07650). Alternatively: L-Homoserine + NADP+ <=> L-Aspartate 4-semialdehyde + NADPH + H+ (R01775, EC 1.1.1.3). Catalysed by homoserine dehydrogenase: hom.
Step 4: L-Homoserine <=> O-Succinyl-L-homoserine. Reaction R01777. No gene is listed for this step.
Step 5: O-Succinyl-L-homoserine => L-Cystathionine. O-Succinyl-L-homoserine + L-Cysteine <=> L-Cystathionine + Succinate (R03260, EC 2.5.1.48). Catalysed by cystathionine gamma-synthase: metB (Spa11_15430).
Step 6: From the product of step 3: L-Homoserine => O-Phospho-L-homoserine. Reaction R01771. No gene is listed for this step.
Step 7: O-Phospho-L-homoserine => L-Cystathionine. Reaction R13363. No gene is listed for this step.
Step 8: L-Cystathionine => L-Homocysteine. L-Cystathionine + H2O <=> L-Homocysteine + Ammonia + Pyruvate (R01286, EC 4.4.1.13). Catalysed by cysteine-S-conjugate beta-lyase: metC (Spa11_15780).
Step 9: L-Homocysteine => L-Methionine. 5-Methyltetrahydrofolate + L-Homocysteine <=> Tetrahydrofolate + L-Methionine (R00946, EC 2.1.1.13). Catalysed by 5-methyltetrahydrofolate--homocysteine methyltransferase: metH (Spa11_36810).

[Methionine degradation (module M00035, partly present)]
Step 1: L-Methionine => S-Adenosyl-L-methionine. Orthophosphate + Diphosphate + S-Adenosyl-L-methionine <=> ATP + L-Methionine + H2O (R00177, EC 2.5.1.6). Catalysed by S-adenosylmethionine synthetase: metK (Spa11_32690).
Step 2: S-Adenosyl-L-methionine => S-Adenosyl-L-homocysteine. S-Adenosyl-L-methionine + DNA cytosine <=> S-Adenosyl-L-homocysteine + 5-Methylcytosine in DNA (R04858, EC 2.1.1.37). Catalysed by DNA (cytosine-5)-methyltransferase 1: hhaIM (Spa11_28320).
Step 3: S-Adenosyl-L-homocysteine => L-Homocysteine. S-Adenosyl-L-homocysteine + H2O <=> Adenosine + L-Homocysteine (R00192, EC 3.13.2.1). Catalysed by adenosylhomocysteinase: Spa11_07460.
Step 4: L-Serine + L-Homocysteine => L-Cystathionine. Reaction R01290. No gene is listed for this step.

[Further reactions]
S-Methyl-5-thio-D-ribose 1-phosphate <=> S-Methyl-5-thio-D-ribulose 1-phosphate (R04420, EC 5.3.1.23). Catalysed by methylthioribose-1-phosphate isomerase: mtnA (Spa11_46020).
S-Methyl-5-thio-D-ribulose 1-phosphate => 2,3-Diketo-5-methylthiopentyl-1-phosphate. S-Methyl-5-thio-D-ribulose 1-phosphate <=> 2,3-Diketo-5-methylthiopentyl-1-phosphate + H2O (R07392, EC 4.2.1.109). Catalysed by methylthioribulose-1-phosphate dehydratase: mtnB (Spa11_42310).
2,3-Diketo-5-methylthiopentyl-1-phosphate => 1,2-Dihydroxy-5-(methylthio)pent-1-en-3-one. 2,3-Diketo-5-methylthiopentyl-1-phosphate + H2O <=> 1,2-Dihydroxy-5-(methylthio)pent-1-en-3-one + Orthophosphate (R07395, EC 3.1.3.77). Catalysed by enolase-phosphatase E1: mtnC (Spa11_42330).
1,2-Dihydroxy-5-(methylthio)pent-1-en-3-one => 4-Methylthio-2-oxobutanoic acid. 1,2-Dihydroxy-5-(methylthio)pent-1-en-3-one + Oxygen <=> 4-Methylthio-2-oxobutanoic acid + Formate (R07364, EC 1.13.11.54). Catalysed by 1,2-dihydroxy-3-keto-5-methylthiopentene dioxygenase: mtnD (Spa11_42320).
4-Methylthio-2-oxobutanoic acid => L-Methionine. 4-Methylthio-2-oxobutanoic acid + L-Glutamate <=> L-Methionine + 2-Oxoglutarate (R07396, EC 2.6.1.57). Catalysed by aromatic-amino-acid transaminase: aspC (Spa11_41950).
1,2-Dihydroxy-5-(methylthio)pent-1-en-3-one => 3-(Methylthio)propanoate. 1,2-Dihydroxy-5-(methylthio)pent-1-en-3-one + Oxygen <=> 3-(Methylthio)propanoate + Formate + CO (R07363, EC 1.13.11.53). Catalysed by 1,2-dihydroxy-3-keto-5-methylthiopentene dioxygenase: mtnD.
O-Acetyl-L-homoserine => L-Homocysteine. O-Acetyl-L-homoserine + Thiosulfate + Thioredoxin + H+ <=> L-Homocysteine + Sulfite + Thioredoxin disulfide + Acetate (R02026). Catalysed by cystathionine gamma-synthase: metB.
O-Acetyl-L-homoserine => L-Cystathionine. O-Acetyl-L-homoserine + L-Cysteine <=> L-Cystathionine + Acetate (R03217, EC 2.5.1.48). Catalysed by cystathionine gamma-synthase: metB.
O-Succinyl-L-homoserine => 2-Oxobutanoate. O-Succinyl-L-homoserine + H2O <=> 2-Oxobutanoate + Succinate + Ammonia (R00999, EC 2.5.1.48). Catalysed by cystathionine gamma-synthase: metB.
2-Oxobutanoate <=> (S)-2-Aminobutanoate. (S)-2-Aminobutanoate + 2-Oxoglutarate <=> 2-Oxobutanoate + L-Glutamate (R10991, EC 2.6.1.42). Catalysed by branched-chain amino acid aminotransferase: dat (Spa11_01810), ilvE_1 (Spa11_09660), ilvE_2 (Spa11_10580), ilvE_3 (Spa11_37640).
O-Succinyl-L-homoserine => L-Homocysteine. O-Succinyl-L-homoserine + Hydrogen sulfide <=> L-Homocysteine + Succinate (R01288, EC 2.5.1.48). Catalysed by cystathionine gamma-synthase: metB.
L-Cysteine <=> Pyruvate. L-Cysteine + H2O <=> Hydrogen sulfide + Pyruvate + Ammonia (R00782, EC 4.4.1.13). Catalysed by cysteine-S-conjugate beta-lyase: metC.
Mercaptopyruvate => 3-Mercaptolactate. 3-Mercaptolactate + NAD+ <=> Mercaptopyruvate + NADH + H+ (R03104, EC 1.1.1.27). Catalysed by L-lactate dehydrogenase: ldh (Spa11_35370).
L-Cystine => Thiocysteine. L-Cystine + H2O <=> Pyruvate + Ammonia + Thiocysteine (R02408, EC 4.4.1.13). Catalysed by cysteine-S-conjugate beta-lyase: metC.
L-Serine => Dehydroalanine. L-Serine <=> Dehydroalanine + H2O (R00590, EC 4.3.1.17). Catalysed by L-serine dehydratase: sdaA (Spa11_20180).
O-Phospho-L-serine <=> 3-Phosphonooxypyruvate. O-Phospho-L-serine + 2-Oxoglutarate <=> 3-Phosphonooxypyruvate + L-Glutamate (R04173, EC 2.6.1.52). Catalysed by phosphoserine aminotransferase: serC (Spa11_17760).
3-Phosphonooxypyruvate <=> 3-Phospho-D-glycerate. 3-Phospho-D-glycerate + NAD+ <=> 3-Phosphonooxypyruvate + NADH + H+ (R01513, EC 1.1.1.95). Catalysed by D-3-phosphoglycerate dehydrogenase / 2-oxoglutarate reductase: Spa11_02420, serA (Spa11_17770).
O-Phospho-L-serine => L-Cysteine. O-Phospho-L-serine + Hydrogen sulfide <=> L-Cysteine + Orthophosphate (R07274, EC 2.5.1.47). Catalysed by cysteine synthase: cysK.
(2R)-3-Sulfolactate <=> 3-Sulfopyruvate. (2R)-3-Sulfolactate + NAD+ <=> 3-Sulfopyruvate + NADH + H+ (R07136, EC 1.1.1.37). Catalysed by malate dehydrogenase: mdh (Spa11_34510).

[Modules complete in this genome]
Cysteine biosynthesis, serine => cysteine (M00021)
